Trichuris-muris-Bay-2023-iTMU798 (StochasticBiology/MROs): Purine metabolism
Organism: Trichuris muris
21 reactions and 17 genes.
The model file names no subsystems; reactions are grouped by the subsystem or pathway that their identifiers have in BiGG, VMH, KEGG or MetaCyc, so a group may be only a fragment of its pathway.

- GDP + phosphoenolpyruvate + H(+) → pyruvate + GTP in the cytosol. RHEA:30295 (EC 2.7.1.40), encoded by TMUE_1000003136 or TMUE_2000009037 or TMUE_0000000835. Rhea 30295; KEGG R00430; MetaNetX MNXR100460.
- ATP + GDP ⇌ GTP + ADP in the cytosol. RHEA:27686 (EC 2.7.4.6), encoded by TMUE_3000014935 or TMUE_2000006187. Rhea 27686; KEGG R00330; MetaNetX MNXR96119.
- XMP + diphosphate ⇌ 5-phospho-alpha-D-ribose 1-diphosphate + xanthine in the cytosol. RHEA:10800 (EC 2.4.2.22), encoded by TMUE_2000010209. Rhea 10800; KEGG R02142.
- ATP + AMP ⇌ 2 ADP in the cytosol. RHEA:12973 (EC 2.7.4.3), encoded by TMUE_3000013910. Rhea 12973; KEGG R00127; MetaNetX MNXR95450.
- H2O + NAD(+) + hypoxanthine → NADH + xanthine + H(+) in the cytosol. RHEA:24670 (EC 1.17.1.4), encoded by TMUE_3000010875. Rhea 24670; KEGG R01768; MetaNetX MNXR100747.
- ATP + adenosine → AMP + ADP + H(+) in the cytosol. RHEA:20824 (EC 2.7.1.20), encoded by TMUE_3000011569. Rhea 20824; KEGG R00185; MetaNetX MNXR95456.
- ATP + dAMP ⇌ dADP + ADP in the cytosol. RHEA:23100 (EC 2.7.4.11), encoded by TMUE_3000013910. Rhea 23100; KEGG R01547; MetaNetX MNXR96117.
- ATP + dADP → dATP + ADP in the cytosol. RHEA:27674 (EC 2.7.4.6), encoded by TMUE_3000014935 or TMUE_2000006187. Rhea 27674; KEGG R01137; MetaNetX MNXR101940.
- ATP + dADP ⇌ dATP + ADP in the cytosol. RHEA:27674 (EC 2.7.4.6), encoded by TMUE_2000006187. Rhea 27674; KEGG R01137; MetaNetX MNXR101940.
- dADP + phosphoenolpyruvate + H(+) → pyruvate + dATP in the cytosol. RHEA:30727 (EC 2.7.1.40), encoded by TMUE_1000003136 or TMUE_2000009037 or TMUE_0000000835. Rhea 30727; KEGG R01138; MetaNetX MNXR97145.
- H2O + 2'-deoxyadenosine + H(+) → NH4(+) + 2'-deoxyinosine in the cytosol. RHEA:28190 (EC 3.5.4.4), encoded by TMUE_3000011198 or TMUE_3000014306. Rhea 28190; KEGG R02556; MetaNetX MNXR97079.
- ATP + XMP + NH4(+) → AMP + GMP + diphosphate + 2 H(+) in the cytosol. RHEA:18301 (EC 6.3.4.1), encoded by TMUE_3000014907 or TMUE_0000000213. Rhea 18301; KEGG R01230; MetaNetX MNXR100383.
- ATP + AMP ⇌ 2 ADP in the mitochondria. RHEA:12973 (EC 2.7.4.3), encoded by TMUE_3000013910. Rhea 12973; KEGG R00127; MetaNetX MNXR95450.
- ATP + dGDP ⇌ dGTP + ADP in the cytosol. RHEA:27690 (EC 2.7.4.6), encoded by TMUE_2000006187. Rhea 27690; KEGG R01857; MetaNetX MNXR96118.
- H2O + dGTP → dGMP + diphosphate + H(+) in the cytosol. RHEA:28362 (EC 3.6.1.9), encoded by TMUE_2000010210 or TMUE_3000014201 or TMUE_3000014202 or TMUE_1000005334. Rhea 28362; KEGG R01855.
- H2O + GTP → GMP + diphosphate + H(+) in the cytosol. RHEA:29391 (EC 3.6.1.8, 3.6.1.9), encoded by TMUE_2000010210 or TMUE_3000014201 or TMUE_3000014202 or TMUE_1000005334. Rhea 29391; KEGG R00426; MetaNetX MNXR102052.
- ATP + CDP ⇌ ADP + CTP in the cytosol. RHEA:25237 (EC 2.7.4.6), encoded by TMUE_3000014935 or TMUE_2000006187. Rhea 25237; KEGG R00570; MetaNetX MNXR101936.
- ATP + UDP ⇌ UTP + ADP in the cytosol. RHEA:25098 (EC 2.7.4.6), encoded by TMUE_3000014935 or TMUE_2000006187. Rhea 25098; KEGG R00156; MetaNetX MNXR101935.
- ATP + dTDP ⇌ ADP + dTTP in the cytosol. RHEA:27682 (EC 2.7.4.6), encoded by TMUE_3000014935 or TMUE_2000006187. Rhea 27682; KEGG R02093; MetaNetX MNXR101937.
- ATP + dUDP ⇌ ADP + dUTP in the cytosol. RHEA:28582 (EC 2.7.4.6), encoded by TMUE_2000006187. Rhea 28582; KEGG R02331; MetaNetX MNXR101938.
- ATP + dCDP ⇌ dCTP + ADP in the cytosol. RHEA:27678 (EC 2.7.4.6), encoded by TMUE_2000006187. Rhea 27678; KEGG R02326; MetaNetX MNXR101939.

Genes: TMUE_1000003136, TMUE_2000009037, TMUE_0000000835, TMUE_3000014935, TMUE_2000006187, TMUE_2000010209, TMUE_3000013910, TMUE_3000010875, TMUE_2000010210, TMUE_3000014201, TMUE_3000014202, TMUE_1000005334, TMUE_3000011569, TMUE_3000011198, TMUE_3000014306, TMUE_3000014907, TMUE_0000000213